Organism: Nonlabens dokdonensis DSW-6, genome GCF_000332115.1 (Bacteroidota); 1 of 4 orthologous groups of one pathway present.

- TamB, Autotransporter translocation and assembly protein TamB (COG2911): DDD_RS11665 (WP_201764095.1, 1468 aa), DDD_RS14070 (WP_015363596.1, 1703 aa)
Not found in this genome: FhaC (COG2831), Hia (COG5295), EstA (COG5571)

Pathway or system: Type V secretion system.
